Pathway: Propanoate metabolism - Aeromonas bestiarum
KEGG pathway abes00640
Organism: Aeromonas bestiarum (Prokaryotes > Bacteria > other Gammaproteobacteria > Aeromonas)
Projected from a reference pathway through KEGG orthologs, so not all of it need apply to this organism.
Class: Metabolism > Carbohydrate metabolism

## Reactions
  Propenoyl-CoA <=> 3-Hydroxypropionyl-CoA. 3-Hydroxypropionyl-CoA <=> Propenoyl-CoA + H2O (R03045, EC 4.2.1.17). Catalysed by 3-hydroxyacyl-CoA dehydrogenase / enoyl-CoA hydratase / 3-hydroxybutyryl-CoA epimerase: fadJ (IU367_11500); 3-hydroxyacyl-CoA dehydrogenase / enoyl-CoA hydratase / 3-hydroxybutyryl-CoA epimerase / enoyl-CoA isomerase: fadB (IU367_21300).
  3-Oxopropanoate => Acetyl-CoA. 3-Oxopropanoate + CoA + NAD+ <=> Acetyl-CoA + CO2 + NADH + H+ (R00705, EC 1.2.1.18, 1.2.1.27). Catalysed by malonate-semialdehyde dehydrogenase (acetylating) / methylmalonate-semialdehyde dehydrogenase: IU367_11875, IU367_00860.
  3-Oxopropanoate => Acetyl-CoA. 3-Oxopropanoate + CoA + NADP+ <=> Acetyl-CoA + CO2 + NADPH + H+ (R00706, EC 1.2.1.18). Catalysed by malonate-semialdehyde dehydrogenase (acetylating) / methylmalonate-semialdehyde dehydrogenase: IU367_11875, IU367_00860.
  Oxaloacetate + Propanoyl-CoA <=> 2-Methylcitrate. 2-Methylcitrate + CoA <=> Propanoyl-CoA + Oxaloacetate + H2O (R00931, EC 2.3.3.5). Catalysed by 2-methylcitrate synthase: prpC (IU367_10935).
  2-Methylcitrate => (Z)-But-2-ene-1,2,3-tricarboxylate. 2-Methylcitrate <=> (Z)-But-2-ene-1,2,3-tricarboxylate + H2O (R04424, EC 4.2.1.79). Catalysed by 2-methylcitrate dehydratase: IU367_10930.
  (Z)-But-2-ene-1,2,3-tricarboxylate <=> (2S,3R)-3-Hydroxybutane-1,2,3-tricarboxylate. (2S,3R)-3-Hydroxybutane-1,2,3-tricarboxylate <=> (Z)-But-2-ene-1,2,3-tricarboxylate + H2O (R04425, EC 4.2.1.99). Catalysed by aconitate hydratase 2 / 2-methylisocitrate dehydratase: acnB (IU367_19470).
  (2S,3R)-3-Hydroxybutane-1,2,3-tricarboxylate <=> Succinate. (2S,3R)-3-Hydroxybutane-1,2,3-tricarboxylate <=> Pyruvate + Succinate (R00409, EC 4.1.3.30). Catalysed by methylisocitrate lyase: prpB (IU367_10940).
  Propanoyl-CoA <=> Propionyladenylate. Propionyladenylate + CoA <=> AMP + Propanoyl-CoA (R00926, EC 6.2.1.1). Catalysed by acetyl-CoA synthetase: acs (IU367_04655).
  Propionyladenylate <=> Propanoate. ATP + Propanoate <=> Diphosphate + Propionyladenylate (R01354, EC 6.2.1.1). Catalysed by acetyl-CoA synthetase: acs.
  Propanoyl phosphate <=> Propanoyl-CoA. Propanoyl-CoA + Orthophosphate <=> Propanoyl phosphate + CoA (R00921, EC 2.3.1.8). Catalysed by phosphate acetyltransferase: pta (IU367_04000); putative phosphotransacetylase: IU367_15340.
  2-Oxobutanoate <=> Propanoyl-CoA. 2-Oxobutanoate + CoA <=> Propanoyl-CoA + Formate (R06987, EC 2.3.1.54). Catalysed by formate C-acetyltransferase: pflB (IU367_09535).
  Thiamin diphosphate + 2-Oxobutanoate => 2-(alpha-Hydroxypropyl)thiamine diphosphate. 2-Oxobutanoate + Thiamin diphosphate <=> 2-(alpha-Hydroxypropyl)thiamine diphosphate + CO2 (R10996, EC 1.2.4.4). Catalysed by 2-oxoisovalerate dehydrogenase E1 component subunit alpha: pdhA (IU367_07185); 2-oxoisovalerate dehydrogenase E1 component subunit beta: IU367_07190.
  2-(alpha-Hydroxypropyl)thiamine diphosphate + Enzyme N6-(lipoyl)lysine <=> Enzyme N6-(S-propyldihydrolipoyl)lysine + Thiamin diphosphate (R10997, EC 1.2.4.4). Catalysed by 2-oxoisovalerate dehydrogenase E1 component subunit alpha: pdhA; 2-oxoisovalerate dehydrogenase E1 component subunit beta: IU367_07190.
  Enzyme N6-(S-propyldihydrolipoyl)lysine => Enzyme N6-(dihydrolipoyl)lysine + Propanoyl-CoA. Propanoyl-CoA + Enzyme N6-(dihydrolipoyl)lysine <=> CoA + Enzyme N6-(S-propyldihydrolipoyl)lysine (R10998, EC 2.3.1.168). Catalysed by 2-oxoisovalerate dehydrogenase E2 component (dihydrolipoyl transacylase): IU367_07195.
  Enzyme N6-(dihydrolipoyl)lysine => Enzyme N6-(lipoyl)lysine. Enzyme N6-(dihydrolipoyl)lysine + NAD+ <=> Enzyme N6-(lipoyl)lysine + NADH + H+ (R07618, EC 1.8.1.4). Catalysed by dihydrolipoyl dehydrogenase: lpdA (IU367_19500).
  Propanoate <=> Propanoyl phosphate. ATP + Propanoate <=> ADP + Propanoyl phosphate (R01353, EC 2.7.2.1). Catalysed by acetate kinase: IU367_03555, IU367_04005.
  Propenoyl-CoA => Propanoyl-CoA. Propanoyl-CoA + NADP+ <=> Propenoyl-CoA + NADPH + H+ (R00919, EC 1.3.1.-). Catalysed by acrylyl-CoA reductase (NADPH): IU367_00525.
  3-Oxopropanoate <=> beta-Alanine. L-Alanine + 3-Oxopropanoate <=> Pyruvate + beta-Alanine (R00907, EC 2.6.1.18). Catalysed by beta-alanine--pyruvate transaminase: IU367_00855.
  beta-Alanine <=> 3-Oxopropanoate. beta-Alanine + 2-Oxoglutarate <=> 3-Oxopropanoate + L-Glutamate (R00908, EC 2.6.1.19). Catalysed by 4-aminobutyrate aminotransferase / (S)-3-amino-2-methylpropionate transaminase / 5-aminovalerate transaminase: gabT (IU367_06495).
  Acetyl-CoA => Malonyl-CoA. ATP + Acetyl-CoA + HCO3- <=> ADP + Orthophosphate + Malonyl-CoA (R00742, EC 6.4.1.2). Catalysed by acetyl-CoA carboxylase, biotin carboxylase subunit: accC (IU367_04640); acetyl-CoA carboxylase carboxyl transferase subunit alpha: accA (IU367_16020); acetyl-CoA carboxylase carboxyl transferase subunit beta: IU367_08295; acetyl-CoA carboxylase biotin carboxyl carrier protein: IU367_04645.
  (S)-Methylmalonate semialdehyde => Propanoyl-CoA. (S)-Methylmalonate semialdehyde + CoA + NAD+ <=> Propanoyl-CoA + CO2 + NADH + H+ (R00935, EC 1.2.1.27). Catalysed by malonate-semialdehyde dehydrogenase (acetylating) / methylmalonate-semialdehyde dehydrogenase: IU367_11875, IU367_00860.
  Succinate <=> Succinyl-CoA. ATP + Succinate + CoA <=> ADP + Orthophosphate + Succinyl-CoA (R00405, EC 6.2.1.5). Catalysed by succinyl-CoA synthetase alpha subunit: sucD (IU367_09520); succinyl-CoA synthetase beta subunit: sucC (IU367_09515).
  Glycerone phosphate => Methylglyoxal. Glycerone phosphate <=> Methylglyoxal + Orthophosphate (R01016, EC 4.2.3.3). Catalysed by methylglyoxal synthase: IU367_19330.
  Methylglyoxal => Hydroxyacetone. Methylglyoxal + NADPH + H+ <=> Hydroxyacetone + NADP+ (R02528, EC 1.1.1.-). Catalysed by NADP-dependent alcohol dehydrogenase: IU367_02175, yqhD (IU367_20595).
  Hydroxyacetone => Propane-1,2-diol. Propane-1,2-diol + NAD+ <=> Hydroxyacetone + NADH + H+ (R10717, EC 1.1.1.6). Catalysed by glycerol dehydrogenase: IU367_09930, IU367_20235.
  (S)-Lactaldehyde <=> Methylglyoxal. (S)-Lactaldehyde + NAD+ <=> Methylglyoxal + NADH + H+ (R10715, EC 1.1.1.6). Catalysed by glycerol dehydrogenase: IU367_09930, IU367_20235.

## Compounds on the reference map, across all species
Acetyl-CoA; Succinate; Thiamin diphosphate; Malonyl-CoA; Succinyl-CoA; beta-Alanine; Propanoyl-CoA; 2-Oxobutanoate; Glycerone phosphate; Propanoate; (S)-Lactate; 3-Oxopropanoate; (S)-Lactaldehyde; Propanal; Acrylic acid; Methylglyoxal; Propane-1,2-diol; (S)-Methylmalonyl-CoA; Propynoate; Lactoyl-CoA; Propenoyl-CoA; 3-Hydroxypropanoate; (R)-Methylmalonyl-CoA; Methylmalonate; 2-Methylcitrate; beta-Alanyl-CoA; Propanoyl phosphate; (Z)-But-2-ene-1,2,3-tricarboxylate; (2S,3R)-3-Hydroxybutane-1,2,3-tricarboxylate; Hydroxyacetone; 3-Hydroxypropionyl-CoA; Propane-1-ol; Propionyladenylate; 2-Hydroxybutanoic acid; 3-Oxopropionyl-CoA; (S)-Methylmalonate semialdehyde; Enzyme N6-(lipoyl)lysine; Enzyme N6-(dihydrolipoyl)lysine; 2-(alpha-Hydroxypropyl)thiamine diphosphate; Enzyme N6-(S-propyldihydrolipoyl)lysine; 2-Methyl-trans-aconitate

## Modules complete in this genome
  Methylcitrate cycle (M00982)

## Related pathways
  Glycolysis / Gluconeogenesis; Citrate cycle (TCA cycle); Glycine, serine and threonine metabolism; Cysteine and methionine metabolism; Valine, leucine and isoleucine degradation; beta-Alanine metabolism; Pyruvate metabolism; C5-Branched dibasic acid metabolism; Pantothenate and CoA biosynthesis
